Pentose phosphate pathway - Nocardiopsis changdeensis
KEGG pathway ncg00030
Organism: Nocardiopsis changdeensis (Prokaryotes > Bacteria > Actinomycetota > Nocardiopsis)
Derived from the reference map by orthology, which does not show that the pathway is active here.
Only part of this genome's gene assignments is listed here.
Class: Metabolism > Carbohydrate metabolism

[Pentose phosphate pathway (Pentose phosphate cycle) (module M00004, complete in this genome)]
1. beta-D-Glucose 6-phosphate => D-Glucono-1,5-lactone 6-phosphate. beta-D-Glucose 6-phosphate + NADP+ <=> D-Glucono-1,5-lactone 6-phosphate + NADPH + H+ (R02736, EC 1.1.1.363, 1.1.1.49). Catalysed by glucose-6-phosphate 1-dehydrogenase: KGD84_10350, zwf (KGD84_31000). Alternatively: beta-D-Glucose 6-phosphate + NAD+ <=> D-Glucono-1,5-lactone 6-phosphate + NADH + H+ (R10907, EC 1.1.1.363). Catalysed by glucose-6-phosphate 1-dehydrogenase: KGD84_10350, zwf.
2. D-Glucono-1,5-lactone 6-phosphate => 6-Phospho-D-gluconate. D-Glucono-1,5-lactone 6-phosphate + H2O <=> 6-Phospho-D-gluconate (R02035, EC 3.1.1.31). Catalysed by 6-phosphogluconolactonase: pgl (KGD84_10340).
3. 6-Phospho-D-gluconate => D-Ribulose 5-phosphate. 6-Phospho-D-gluconate + NADP+ <=> D-Ribulose 5-phosphate + CO2 + NADPH + H+ (R01528, EC 1.1.1.44). Catalysed by 6-phosphogluconate dehydrogenase: gndA (KGD84_18170), gnd (KGD84_31705). Alternatively: 6-Phospho-D-gluconate + NAD+ <=> D-Ribulose 5-phosphate + CO2 + NADH + H+ (R10221, EC 1.1.1.343). Catalysed by 6-phosphogluconate dehydrogenase: gndA, gnd.
4. D-Ribulose 5-phosphate <=> D-Xylulose 5-phosphate (R01529, EC 5.1.3.1). Catalysed by ribulose-phosphate 3-epimerase: rpe (KGD84_23170).
5. From the product of step 3: D-Ribulose 5-phosphate <=> D-Ribose 5-phosphate. D-Ribose 5-phosphate <=> D-Ribulose 5-phosphate (R01056, EC 5.3.1.6). Catalysed by ribose 5-phosphate isomerase B: KGD84_07875.
6. D-Ribose 5-phosphate + D-Xylulose 5-phosphate <=> Sedoheptulose 7-phosphate + D-Glyceraldehyde 3-phosphate. Sedoheptulose 7-phosphate + D-Glyceraldehyde 3-phosphate <=> D-Ribose 5-phosphate + D-Xylulose 5-phosphate (R01641, EC 2.2.1.1). Catalysed by transketolase: KGD84_04540, KGD84_10360.
7. Sedoheptulose 7-phosphate + D-Glyceraldehyde 3-phosphate <=> D-Erythrose 4-phosphate + D-Fructose 6-phosphate (R08575, EC 2.2.1.2). Catalysed by transaldolase: tal (KGD84_10355).
8. D-Erythrose 4-phosphate + D-Xylulose 5-phosphate <=> D-Fructose 6-phosphate + D-Glyceraldehyde 3-phosphate. D-Fructose 6-phosphate + D-Glyceraldehyde 3-phosphate <=> D-Erythrose 4-phosphate + D-Xylulose 5-phosphate (R01067, EC 2.2.1.1). Catalysed by transketolase: KGD84_04540, KGD84_10360.
9. D-Fructose 6-phosphate <=> alpha-D-Glucose 6-phosphate. alpha-D-Glucose 6-phosphate <=> D-Fructose 6-phosphate (R13199, EC 5.3.1.9). Catalysed by glucose-6-phosphate isomerase: pgi (KGD84_12200).
10. alpha-D-Glucose 6-phosphate <=> beta-D-Glucose 6-phosphate (R02739, EC 5.3.1.9). Catalysed by glucose-6-phosphate isomerase: pgi.

[Entner-Doudoroff pathway, glucose-6P => glyceraldehyde-3P + pyruvate (module M00008, complete in this genome)]
1. beta-D-Glucose 6-phosphate => D-Glucono-1,5-lactone 6-phosphate. Reaction R02736 (KGD84_10350, zwf), as in step 1 of module M00004.
2. D-Glucono-1,5-lactone 6-phosphate => 6-Phospho-D-gluconate. Reaction R02035 (pgl), as in step 2 of module M00004.
3. 6-Phospho-D-gluconate => 2-Dehydro-3-deoxy-6-phospho-D-gluconate. 6-Phospho-D-gluconate <=> 2-Dehydro-3-deoxy-6-phospho-D-gluconate + H2O (R02036, EC 4.2.1.12). Catalysed by phosphogluconate dehydratase: edd (KGD84_30995).
4. 2-Dehydro-3-deoxy-6-phospho-D-gluconate <=> D-Glyceraldehyde 3-phosphate + Pyruvate (R05605, EC 4.1.2.14). Catalysed by 2-dehydro-3-deoxyphosphogluconate aldolase / (4S)-4-hydroxy-2-oxoglutarate aldolase: KGD84_19910, eda (KGD84_30990).

[Formaldehyde assimilation, ribulose monophosphate pathway (module M00345, partly present)]
1. D-Ribulose 5-phosphate + Formaldehyde <=> D-arabino-Hex-3-ulose 6-phosphate. Reaction R05338.
2. D-arabino-Hex-3-ulose 6-phosphate <=> D-Fructose 6-phosphate. Reaction R05339.
3. D-Fructose 6-phosphate => D-Fructose 1,6-bisphosphate. ATP + D-Fructose 6-phosphate <=> ADP + D-Fructose 1,6-bisphosphate (R00756, EC 2.7.1.11). Catalysed by ATP-dependent phosphofructokinase / diphosphate-dependent phosphofructokinase: KGD84_09570.
4. D-Fructose 1,6-bisphosphate <=> D-Glyceraldehyde 3-phosphate. D-Fructose 1,6-bisphosphate <=> Glycerone phosphate + D-Glyceraldehyde 3-phosphate (R01068, EC 4.1.2.13). Catalysed by fructose-bisphosphate aldolase, class II: fbaA (KGD84_30815).

[Further reactions]
  D-Ribose 5-phosphate <=> 5-Phospho-alpha-D-ribose 1-diphosphate. ATP + D-Ribose 5-phosphate <=> AMP + 5-Phospho-alpha-D-ribose 1-diphosphate (R01049, EC 2.7.6.1). Catalysed by ribose-phosphate pyrophosphokinase: KGD84_04605, KGD84_19735.
  2-Dehydro-3-deoxy-D-gluconate => 2-Dehydro-3-deoxy-6-phospho-D-gluconate. ATP + 2-Dehydro-3-deoxy-D-gluconate <=> ADP + 2-Dehydro-3-deoxy-6-phospho-D-gluconate (R01541, EC 2.7.1.45). Catalysed by 2-dehydro-3-deoxygluconokinase: KGD84_02005, KGD84_19905.
  D-Xylulose 5-phosphate => D-Glyceraldehyde 3-phosphate. D-Xylulose 5-phosphate + Orthophosphate <=> Acetyl phosphate + D-Glyceraldehyde 3-phosphate + H2O (R01621, EC 4.1.2.9). Catalysed by xylulose-5-phosphate/fructose-6-phosphate phosphoketolase: KGD84_15355.
  D-Fructose 6-phosphate <=> D-Fructose 1,6-bisphosphate. Diphosphate + D-Fructose 6-phosphate <=> Orthophosphate + D-Fructose 1,6-bisphosphate (R00764, EC 2.7.1.90). Catalysed by ATP-dependent phosphofructokinase / diphosphate-dependent phosphofructokinase: KGD84_09570.
  D-Fructose 1,6-bisphosphate => D-Fructose 6-phosphate. D-Fructose 1,6-bisphosphate + H2O <=> D-Fructose 6-phosphate + Orthophosphate (R00762, EC 3.1.3.11). Catalysed by fructose-1,6-bisphosphatase II: glpX (KGD84_27135).
  alpha-D-Glucose 6-phosphate <=> beta-D-Fructose 6-phosphate (R02740, EC 5.3.1.9). Catalysed by glucose-6-phosphate isomerase: pgi.
  D-Gluconic acid => 6-Phospho-D-gluconate. ATP + D-Gluconic acid <=> ADP + 6-Phospho-D-gluconate (R01737, EC 2.7.1.12). Catalysed by gluconokinase: KGD84_06310.
  D-Ribose <=> D-Ribose 5-phosphate. ATP + D-Ribose <=> ADP + D-Ribose 5-phosphate (R01051, EC 2.7.1.15). Catalysed by ribokinase: rbsK (KGD84_03895), KGD84_12565.
  2-Deoxy-D-ribose 5-phosphate <=> D-Glyceraldehyde 3-phosphate. 2-Deoxy-D-ribose 5-phosphate <=> D-Glyceraldehyde 3-phosphate + Acetaldehyde (R01066, EC 4.1.2.4). Catalysed by deoxyribose-phosphate aldolase: deoC (KGD84_08935).
  Deoxyribose <=> 2-Deoxy-D-ribose 5-phosphate. 2-Deoxy-D-ribose 5-phosphate + ADP <=> Deoxyribose + ATP (R02750, EC 2.7.1.15). Catalysed by ribokinase: rbsK, KGD84_12565.

[Other genes on the map]
  KGD84_18095: glucose 1-dehydrogenase [K22969; EC 1.1.1.47]

[Modules complete in this genome]
  Pentose phosphate pathway (Pentose phosphate cycle) (M00004)
  PRPP biosynthesis, ribose-5P => PRPP (M00005)
  Pentose phosphate pathway, oxidative phase, glucose-6P => ribulose-5P (M00006)
  Pentose phosphate pathway, non-oxidative phase, fructose-6P => ribose-5P (M00007)
  Entner-Doudoroff pathway, glucose-6P => glyceraldehyde-3P + pyruvate (M00008)
